Glycerophospholipid metabolism in Clostridium colicanis 209318 (part 1 of 2)
Subsystem of AGORA2 Clostridium colicanis 209318, a genome-scale metabolic model of Clostridium colicanis 209318, version 2.01. It holds 172 reactions and 17 genes.

reaction | equation | compartment | EC | gene rule | PMID
14-methyl-hexa-decanoyl-ACP[acyl-carrier-protein] transferase | 14-methyl-hexa-decanoyl-ACP + CoA <=> acyl carrier protein + fa12coa,Anteiso-C17:0 CoA Anteisoheptadecanoyl-CoA | cytosol | 2.3.1.180 | HMPREF1092_RS04100 | -
2-methylbutanoyl-CoA[acyl-carrier-protein] transferase | 2-methylbutanoyl-CoA(4-) + acyl carrier protein <=> 2-methylbutanoyl-ACP,2-methylbutyryl-ACP + CoA | cytosol | 2.3.1.180 | HMPREF1092_RS04100 | -
12-methyl-tetra-decanoyl-ACP[acyl-carrier-protein] transferase | 12-methyl-tetra-decanoyl-ACP + CoA <=> acyl carrier protein + fa4coa,Anteiso-C15:0 CoA Anteisopentadecanoyl-CoA | cytosol | 2.3.1.180 | HMPREF1092_RS04100 | -
2-methylpropionyl-CoA[acyl-carrier-protein] transferase | acyl carrier protein + isobutyryl-CoA(4-) <=> 2-methylpropionyl-ACP,isobutyryl-ACP + CoA | cytosol | 2.3.1.180 | HMPREF1092_RS04100 | -
14-methyl-pentadecanoyl-ACP[acyl-carrier-protein] transferase | 14-methyl-pentadecanoyl-ACP + CoA <=> acyl carrier protein + fa6coa,Iso-C16:0 CoA Isohexadecanoyl-CoA | cytosol | 2.3.1.180 | HMPREF1092_RS04100 | -
15-methyl-hexa-decanoyl-ACP[acyl-carrier-protein] transferase | 15-methyl-hexa-decanoyl-ACP + CoA <=> acyl carrier protein + fa11coa, Iso-C17:0 CoA Isoheptadecanoyl-CoA | cytosol | 2.3.1.180 | HMPREF1092_RS04100 | -
13-methyl-tetra-decanoyl-ACP[acyl-carrier-protein] transferase | 13-methyl-tetra-decanoyl-ACP + CoA <=> acyl carrier protein + fa3coa,Iso-C15:0 CoA Isopentadecanoyl-CoA | cytosol | 2.3.1.180 | HMPREF1092_RS04100 | -
12-methyl-tridecanoyl-ACP[acyl-carrier-protein] transferase | 12-methyl-tridecanoyl-ACP + CoA <=> acyl carrier protein + fa1coa,Iso-C14:0 CoA Isotetradecanoyl-CoA | cytosol | 2.3.1.180 | HMPREF1092_RS04100 | -
3-methylbutanoyl-CoA[acyl-carrier-protein] transferase | acyl carrier protein + Isovaleryl-CoA <=> 3-methylbutanoyl-ACP,isovaleryl-ACP + CoA | cytosol | 2.3.1.180 | HMPREF1092_RS04100 | -
hexadecanoyl-ACP[acyl-carrier-protein] transferase | CoA + Palmitoyl-ACP (n-C16:0ACP) <=> acyl carrier protein + Palmitoyl-CoA (n-C16:0CoA) | cytosol | 2.3.1.180 | HMPREF1092_RS04100 | -
stearyl-ACP[acyl-carrier-protein] transferase | CoA + Octadecanoyl-ACP (n-C18:0ACP) <=> acyl carrier protein + Stearoyl-CoA (n-C18:0CoA) | cytosol | 2.3.1.180 | HMPREF1092_RS04100 | -
tetradecanoyl-ACP[acyl-carrier-protein] transferase | CoA + Myristoyl-ACP (n-C14:0ACP) <=> acyl carrier protein + Tetradecanoyl-CoA (n-C14:0CoA) | cytosol | 2.3.1.180 | HMPREF1092_RS04100 | -
myristoyl-1-acylglycerol-3-phosphate O-acyltransferase | 1-tetradecanoyl-sn-glycerol 3-phosphate + Tetradecanoyl-CoA (n-C14:0CoA) => CoA + 1,2-ditetradecanoyl-sn-glycerol 3-phosphate | cytosol | 2.3.1.51 | HMPREF1092_RS08230 or HMPREF1092_RS00105 or HMPREF1092_RS08860 | -
CDP-diacylglycerol synthetase (n-C14:0) | CTP + H+ + 1,2-ditetradecanoyl-sn-glycerol 3-phosphate => CDP-1,2-ditetradecanoylglycerol + Diphosphate | cytosol | 2.7.7.41 | HMPREF1092_RS04910 | -
Phosphatidylglycerol synthase (n-C14:0) | CDP-1,2-ditetradecanoylglycerol + Glycerol 3-phosphate => CMP + H+ + Phosphatidylglycerophosphate (ditetradecanoyl, n-C14:0) | cytosol | 2.7.8.5 | HMPREF1092_RS05025 | -
Phosphatidylserine syntase (n-C14:0) | CDP-1,2-ditetradecanoylglycerol + L-serine => CMP + H+ + phosphatidylserine (ditetradecanoyl, n-C14:0) | cytosol | 2.7.8.8 | HMPREF1092_RS08900 | -
Phosphatidylserine decarboxylase (n-C14:0) | H+ + phosphatidylserine (ditetradecanoyl, n-C14:0) => CO2 + phosphatidylethanolamine (ditetradecanoyl, n-C14:0) | cytosol | 4.1.1.65 | HMPREF1092_RS12880 | -
stearoyl-1-acylglycerol-3-phosphate O-acyltransferase | 1-octadecanoyl-sn-glycerol 3-phosphate + Stearoyl-CoA (n-C18:0CoA) => CoA + 1,2-dioctadecanoyl-sn-glycerol 3-phosphate | cytosol | 2.3.1.51 | HMPREF1092_RS08860 or HMPREF1092_RS00105 or HMPREF1092_RS08230 | -
CDP-diacylglycerol synthetase (n-C18:0) | CTP + H+ + 1,2-dioctadecanoyl-sn-glycerol 3-phosphate => CDP-1,2-dioctadecanoylglycerol + Diphosphate | cytosol | 2.7.7.41 | HMPREF1092_RS04910 | -
Phosphatidylglycerol synthase (n-C18:0) | CDP-1,2-dioctadecanoylglycerol + Glycerol 3-phosphate => CMP + H+ + Phosphatidylglycerophosphate (dioctadecanoyl, n-C18:0) | cytosol | 2.7.8.5 | HMPREF1092_RS05025 | -
phosphatidylglycerol phosphate phosphatase (n-C18:0) | H2O + Phosphatidylglycerophosphate (dioctadecanoyl, n-C18:0) => Phosphatidylglycerol (dioctadecanoyl, n-C18:0) + phosphate | cytosol | 3.1.3.27 | - | -
stearoyl-cardiolipin synthase | 2 Phosphatidylglycerol (dioctadecanoyl, n-C18:0) <=> cardiolipin (tetraoctadecanoyl, n-C18:0) + Glycerol | cytosol | 2.7.8.- | HMPREF1092_RS09140 or HMPREF1092_RS01350 | -
myristoyl-cardiolipin synthase | 2 Phosphatidylglycerol (ditetradecanoyl, n-C14:0) <=> cardiolipin (tetratetradecanoyl, n-C14:0) + Glycerol | cytosol | 2.7.8.- | HMPREF1092_RS09140 or HMPREF1092_RS01350 | -
palmitoyl-cardiolipin synthase | 2 Phosphatidylglycerol (dihexadecanoyl, n-C16:0) <=> cardiolipin (tetrahexadecanoyl, n-C16:0) + Glycerol | cytosol | 2.7.8.- | HMPREF1092_RS01350 or HMPREF1092_RS09140 | -
anteisopentadecanoyl-cardiolipin synthase | 2 Phosphatidylglycerol (12-methyl-tetradecanoyl, anteiso-C15) <=> cardiolipin (12-methyl-tetradecanoyl, anteiso-C15) + Glycerol | cytosol | 2.7.8.- | HMPREF1092_RS09140 or HMPREF1092_RS01350 | -
anteisoheptadecanoyl-cardiolipin synthase | 2 Phosphatidylglycerol (14-methyl-hexadecanoyl, anteiso-C17) <=> cardiolipin (14-methyl-hexadecanoyl, anteiso-C17) + Glycerol | cytosol | 2.7.8.- | HMPREF1092_RS09140 or HMPREF1092_RS01350 | -
isotetradecanoyl-cardiolipin synthase | 2 Phosphatidylglycerol (12-methyltridecanoyl, iso-C14) <=> cardiolipin (12-methyl-tridecanoyl, iso-C14) + Glycerol | cytosol | 2.7.8.- | HMPREF1092_RS09140 or HMPREF1092_RS01350 | -
isopentadecanoyl-cardiolipin synthase | 2 Phosphatidylglycerol (13-methyltetradecanoyl, iso-C15) <=> cardiolipin (13-methyl-tetradecanoyl, iso-C15) + Glycerol | cytosol | 2.7.8.- | HMPREF1092_RS09140 or HMPREF1092_RS01350 | -
isohexadecanoyl-cardiolipin synthase | 2 Phosphatidylglycerol (14-methylpentadecanoyl, iso-C16) <=> cardiolipin (14-methyl-pentadecanoyl, iso-C16) + Glycerol | cytosol | 2.7.8.- | HMPREF1092_RS09140 or HMPREF1092_RS01350 | -
isoheptadecanoyl-cardiolipin synthase | 2 Phosphatidylglycerol (15-methyl-hexadecanoyl, iso-C17) <=> cardiolipin (15-methyl-hexadecanoyl, iso-C17) + Glycerol | cytosol | 2.7.8.- | HMPREF1092_RS09140 or HMPREF1092_RS01350 | -
Glycerol Kinase | ATP + Glycerol => ADP + Glycerol 3-phosphate + H+ | cytosol | 2.7.1.30 | HMPREF1092_RS13595 | -
glycerol-3-phosphate acyltransferase (C12:0) | Dodecanoyl-ACP (n-C12:0ACP) + Glycerol 3-phosphate => 1-acyl-sn-glycerol 3-phosphate(2-) + acyl carrier protein | cytosol | 2.3.1.15 | unknown gene and HMPREF1092_RS04785 | -
1-tetradecanoyl-sn-glycerol 3-phosphate O-acyltransferase (n-C12:0) | 1-acyl-sn-glycerol 3-phosphate(2-) + Dodecanoyl-ACP (n-C12:0ACP) => acyl carrier protein + 1,2-didodecanoyl-sn-glycerol 3-phosphate | cytosol | 2.3.1.51 | HMPREF1092_RS08860 or HMPREF1092_RS00105 or HMPREF1092_RS08230 | -
CDP-diacylglycerol synthetase (n-C12:0) | CTP + H+ + 1,2-didodecanoyl-sn-glycerol 3-phosphate => CDP-1,2-didodecanoylglycerol + Diphosphate | cytosol | 2.7.7.41 | HMPREF1092_RS04910 | -
Phosphatidylglycerol synthase (n-C12:0) | CDP-1,2-didodecanoylglycerol + Glycerol 3-phosphate => CMP + H+ + Phosphatidylglycerophosphate (didodecanoyl, n-C12:0) | cytosol | 2.7.8.5 | HMPREF1092_RS05025 | -
Phosphatidylserine syntase (n-C12:0) | CDP-1,2-didodecanoylglycerol + L-serine => CMP + H+ + phosphatidylserine (didodecanoyl, n-C12:0) | cytosol | 2.7.8.8 | HMPREF1092_RS08900 | -
Phosphatidylserine decarboxylase (n-C12:0) | H+ + phosphatidylserine (didodecanoyl, n-C12:0) => CO2 + phosphatidylethanolamine (didodecanoyl, n-C12:0) | cytosol | 4.1.1.65 | HMPREF1092_RS12880 | -
Lysophospholipase L1 (2-acylglycerophosphotidate, n-C12:0) | 1-acyl-sn-glycerol 3-phosphate(2-) + H2O => laurate + Glycerol 3-phosphate + H+ | cytosol | 3.1.1.5 | HMPREF1092_RS06475 | -
glycerol-3-phosphate acyltransferase (C14:0) | Glycerol 3-phosphate + Myristoyl-ACP (n-C14:0ACP) => 1-tetradecanoyl-sn-glycerol 3-phosphate + acyl carrier protein | cytosol | 2.3.1.15 | unknown gene and HMPREF1092_RS04785 | -
1-tetradecanoyl-sn-glycerol 3-phosphate O-acyltransferase (n-C14:0) | 1-tetradecanoyl-sn-glycerol 3-phosphate + Myristoyl-ACP (n-C14:0ACP) => acyl carrier protein + 1,2-ditetradecanoyl-sn-glycerol 3-phosphate | cytosol | 2.3.1.51 | HMPREF1092_RS08230 or HMPREF1092_RS00105 or HMPREF1092_RS08860 | -
Lysophospholipase L1 (2-acylglycerophosphotidate, n-C14:0) | 1-tetradecanoyl-sn-glycerol 3-phosphate + H2O => Glycerol 3-phosphate + H+ + tetradecanoate (n-C14:0) | cytosol | 3.1.1.5 | HMPREF1092_RS06475 | -
glycerol-3-phosphate acyltransferase (C14:1) | Glycerol 3-phosphate + cis-tetradec-7-enoyl-[acyl-carrier protein] (n-C14:1) => 1-tetradec-7-enoyl-sn-glycerol 3-phosphate + acyl carrier protein | cytosol | 2.3.1.15 | HMPREF1092_RS04785 and unknown gene | -
1-tetradec-7-enoyl-sn-glycerol 3-phosphate O-acyltransferase (n-C14:1) | 1-tetradec-7-enoyl-sn-glycerol 3-phosphate + cis-tetradec-7-enoyl-[acyl-carrier protein] (n-C14:1) => acyl carrier protein + 1,2-ditetradec-7-enoyl-sn-glycerol 3-phosphate | cytosol | 2.3.1.51 | HMPREF1092_RS00105 or HMPREF1092_RS08230 or HMPREF1092_RS08860 | -
CDP-diacylglycerol synthetase (n-C14:1) | CTP + H+ + 1,2-ditetradec-7-enoyl-sn-glycerol 3-phosphate => CDP-1,2-ditetradec-7-enoylglycerol + Diphosphate | cytosol | 2.7.7.41 | HMPREF1092_RS04910 | -
Phosphatidylglycerol synthase (n-C14:1) | CDP-1,2-ditetradec-7-enoylglycerol + Glycerol 3-phosphate => CMP + H+ + Phosphatidylglycerophosphate (ditetradec-7-enoyl, n-C14:1) | cytosol | 2.7.8.5 | HMPREF1092_RS05025 | -
Phosphatidylserine syntase (n-C14:1) | CDP-1,2-ditetradec-7-enoylglycerol + L-serine => CMP + H+ + phosphatidylserine (ditetradec-7-enoyl, n-C14:1) | cytosol | 2.7.8.8 | HMPREF1092_RS08900 | -
Phosphatidylserine decarboxylase (n-C14:1) | H+ + phosphatidylserine (ditetradec-7-enoyl, n-C14:1) => CO2 + phosphatidylethanolamine (ditetradec-7-enoyl, n-C14:1) | cytosol | 4.1.1.65 | HMPREF1092_RS12880 | -
Lysophospholipase L1 (2-acylglycerophosphotidate, n-C14:1) | 1-tetradec-7-enoyl-sn-glycerol 3-phosphate + H2O => Glycerol 3-phosphate + H+ + tetradecenoate (n-C14:1) | cytosol | 3.1.1.5 | HMPREF1092_RS06475 | -
glycerol-3-phosphate acyltransferase (C16:0) | Glycerol 3-phosphate + Palmitoyl-ACP (n-C16:0ACP) => 1-hexadecanoyl-sn-glycerol 3-phosphate + acyl carrier protein | cytosol | 2.3.1.15 | unknown gene and HMPREF1092_RS04785 | -
palmitoyl-1-acylglycerol-3-phosphate O-acyltransferase | 1-hexadecanoyl-sn-glycerol 3-phosphate + Palmitoyl-CoA (n-C16:0CoA) => CoA + 1,2-dihexadecanoyl-sn-glycerol 3-phosphate | cytosol | 2.3.1.51 | HMPREF1092_RS08860 or HMPREF1092_RS00105 or HMPREF1092_RS08230 | -
CDP-diacylglycerol synthetase (n-C16:0) | CTP + H+ + 1,2-dihexadecanoyl-sn-glycerol 3-phosphate => CDP-1,2-dihexadecanoylglycerol + Diphosphate | cytosol | 2.7.7.41 | HMPREF1092_RS04910 | -
Phosphatidylglycerol synthase (n-C16:0) | CDP-1,2-dihexadecanoylglycerol + Glycerol 3-phosphate => CMP + H+ + Phosphatidylglycerophosphate (dihexadecanoyl, n-C16:0) | cytosol | 2.7.8.5 | HMPREF1092_RS05025 | -
Phosphatidylserine syntase (n-C16:0) | CDP-1,2-dihexadecanoylglycerol + L-serine => CMP + H+ + phosphatidylserine (dihexadecanoyl, n-C16:0) | cytosol | 2.7.8.8 | HMPREF1092_RS08900 | -
Phosphatidylserine decarboxylase (n-C16:0) | H+ + phosphatidylserine (dihexadecanoyl, n-C16:0) => CO2 + phosphatidylethanolamine (dihexadecanoyl, n-C16:0) | cytosol | 4.1.1.65 | HMPREF1092_RS12880 | -
1-hexadecanoyl-sn-glycerol 3-phosphate O-acyltransferase (n-C16:0) | 1-hexadecanoyl-sn-glycerol 3-phosphate + Palmitoyl-ACP (n-C16:0ACP) => acyl carrier protein + 1,2-dihexadecanoyl-sn-glycerol 3-phosphate | cytosol | 2.3.1.51 | HMPREF1092_RS08860 or HMPREF1092_RS08230 or HMPREF1092_RS00105 | -
Lysophospholipase L1 (2-acylglycerophosphotidate, n-C16:0) | 1-hexadecanoyl-sn-glycerol 3-phosphate + H2O => Glycerol 3-phosphate + H+ + Hexadecanoate (n-C16:0) | cytosol | 3.1.1.5 | HMPREF1092_RS06475 | -
glycerol-3-phosphate acyltransferase (C16:1) | Glycerol 3-phosphate + cis-hexadec-9-enoyl-[acyl-carrier protein] (n-C16:1) => 1-hexadec-9-enoyl-sn-glycerol 3-phosphate + acyl carrier protein | cytosol | 2.3.1.15 | HMPREF1092_RS04785 and unknown gene | -
1-hexadec-7-enoyl-sn-glycerol 3-phosphate O-acyltransferase (n-C16:1) | 1-hexadec-9-enoyl-sn-glycerol 3-phosphate + cis-hexadec-9-enoyl-[acyl-carrier protein] (n-C16:1) => acyl carrier protein + 1,2-dihexadec-9-enoyl-sn-glycerol 3-phosphate | cytosol | 2.3.1.51 | HMPREF1092_RS08860 or HMPREF1092_RS00105 or HMPREF1092_RS08230 | -
CDP-diacylglycerol synthetase (n-C16:1) | CTP + H+ + 1,2-dihexadec-9-enoyl-sn-glycerol 3-phosphate => CDP-1,2-dihexadec-9-enoylglycerol + Diphosphate | cytosol | 2.7.7.41 | HMPREF1092_RS04910 | -
Phosphatidylglycerol synthase (n-C16:1) | CDP-1,2-dihexadec-9-enoylglycerol + Glycerol 3-phosphate => CMP + H+ + Phosphatidylglycerophosphate (dihexadec-9-enoyl, n-C16:1) | cytosol | 2.7.8.5 | HMPREF1092_RS05025 | -
Phosphatidylserine syntase (n-C16:1) | CDP-1,2-dihexadec-9-enoylglycerol + L-serine => CMP + H+ + phosphatidylserine (dihexadec-9-enoyl, n-C16:1) | cytosol | 2.7.8.8 | HMPREF1092_RS08900 | -
Phosphatidylserine decarboxylase (n-C16:1) | H+ + phosphatidylserine (dihexadec-9-enoyl, n-C16:1) => CO2 + phosphatidylethanolamine (dihexadec-9enoyl, n-C16:1) | cytosol | 4.1.1.65 | HMPREF1092_RS12880 | -
Lysophospholipase L1 (2-acylglycerophosphotidate, n-C16:1) | 1-hexadec-9-enoyl-sn-glycerol 3-phosphate + H2O => Glycerol 3-phosphate + H+ + Hexadecenoate (n-C16:1) | cytosol | 3.1.1.5 | HMPREF1092_RS06475 | -
glycerol-3-phosphate acyltransferase (C18:0) | Glycerol 3-phosphate + Octadecanoyl-ACP (n-C18:0ACP) => 1-octadecanoyl-sn-glycerol 3-phosphate + acyl carrier protein | cytosol | 2.3.1.15 | unknown gene and HMPREF1092_RS04785 | -
1-octadecanoyl-sn-glycerol 3-phosphate O-acyltransferase (n-C18:0) | 1-octadecanoyl-sn-glycerol 3-phosphate + Octadecanoyl-ACP (n-C18:0ACP) => acyl carrier protein + 1,2-dioctadecanoyl-sn-glycerol 3-phosphate | cytosol | 2.3.1.51 | HMPREF1092_RS08230 or HMPREF1092_RS00105 or HMPREF1092_RS08860 | -
Lysophospholipase L1 (2-acylglycerophosphotidate, n-C18:0) | 1-octadecanoyl-sn-glycerol 3-phosphate + H2O => Glycerol 3-phosphate + H+ + octadecanoate (n-C18:0) | cytosol | 3.1.1.5 | HMPREF1092_RS06475 | -
glycerol-3-phosphate acyltransferase (C18:1) | Glycerol 3-phosphate + cis-octadec-11-enoyl-[acyl-carrier protein] (n-C18:1) => 1-octadec-11-enoyl-sn-glycerol 3-phosphate + acyl carrier protein | cytosol | 2.3.1.15 | HMPREF1092_RS04785 and unknown gene | -
1-octadec-7-enoyl-sn-glycerol 3-phosphate O-acyltransferase (n-C18:1) | 1-octadec-11-enoyl-sn-glycerol 3-phosphate + cis-octadec-11-enoyl-[acyl-carrier protein] (n-C18:1) => acyl carrier protein + 1,2-dioctadec-11-enoyl-sn-glycerol 3-phosphate | cytosol | 2.3.1.51 | HMPREF1092_RS00105 or HMPREF1092_RS08230 or HMPREF1092_RS08860 | -
CDP-diacylglycerol synthetase (n-C18:1) | CTP + H+ + 1,2-dioctadec-11-enoyl-sn-glycerol 3-phosphate => CDP-1,2-dioctadec-11-enoylglycerol + Diphosphate | cytosol | 2.7.7.41 | HMPREF1092_RS04910 | -
Phosphatidylglycerol synthase (n-C18:1) | CDP-1,2-dioctadec-11-enoylglycerol + Glycerol 3-phosphate => CMP + H+ + Phosphatidylglycerophosphate (dioctadec-11-enoyl, n-C18:1) | cytosol | 2.7.8.5 | HMPREF1092_RS05025 | -
Phosphatidylserine syntase (n-C18:1) | CDP-1,2-dioctadec-11-enoylglycerol + L-serine => CMP + H+ + phosphatidylserine (dioctadec-11-enoyl, n-C18:1) | cytosol | 2.7.8.8 | HMPREF1092_RS08900 | -
Phosphatidylserine decarboxylase (n-C18:1) | H+ + phosphatidylserine (dioctadec-11-enoyl, n-C18:1) => CO2 + phosphatidylethanolamine (dioctadec-11-enoyl, n-C18:1) | cytosol | 4.1.1.65 | HMPREF1092_RS12880 | -
Lysophospholipase L1 (2-acylglycerophosphotidate, n-C18:1) | 1-octadec-11-enoyl-sn-glycerol 3-phosphate + H2O => Glycerol 3-phosphate + H+ + octadecenoate (n-C18:1) | cytosol | 3.1.1.5 | HMPREF1092_RS06475 | -
anteisopentadecanoyl-glycerol-3-phosphate O-acyltransferase | fa4coa,Anteiso-C15:0 CoA Anteisopentadecanoyl-CoA + Glycerol 3-phosphate + H+ => 1-anteisopentadecanoyl-sn-glycerol 3-phosphate (12-methyl-tetradecanoyl, anteiso-C15) + CoA | cytosol | 2.3.1.15 | unknown gene and HMPREF1092_RS04785 | -
anteisopentadecanoyl-1-acylglycerol-3-phosphate O-acyltransferase | 1-anteisopentadecanoyl-sn-glycerol 3-phosphate (12-methyl-tetradecanoyl, anteiso-C15) + fa4coa,Anteiso-C15:0 CoA Anteisopentadecanoyl-CoA => CoA + H+ + 1,2-dianteisopentadecanoyl-sn-glycerol 3-phosphate (12-methyl-tetradecanoyl, anteiso-C15) | cytosol | 2.3.1.51 | HMPREF1092_RS08860 or HMPREF1092_RS08230 or HMPREF1092_RS00105 | -
anteisopentadecanoyl-phosphatidate cytidylyltransferase | CTP + H+ + 1,2-dianteisopentadecanoyl-sn-glycerol 3-phosphate (12-methyl-tetradecanoyl, anteiso-C15) => CDP-1,2-dianteisopentadecanoylglycerol (12-methyl-tetradecanoyl, anteiso-C15) + Diphosphate | cytosol | 2.7.7.41 | HMPREF1092_RS04910 | -
anteisopentadecanoyl-CDPdiacylglycerolsn-glycerol-3-phosphate 3-phosphatidyltransferase | CDP-1,2-dianteisopentadecanoylglycerol (12-methyl-tetradecanoyl, anteiso-C15) + Glycerol 3-phosphate => CMP + H+ + Phosphatidylglycerophosphate (12-methyl-tetradecanoyl, anteiso-C15) | cytosol | 2.7.8.5 | HMPREF1092_RS05025 | -
anteisopentadecanoyl-CDPdiacylglycerol-serine O-phosphatidyltransferase | CDP-1,2-dianteisopentadecanoylglycerol (12-methyl-tetradecanoyl, anteiso-C15) + L-serine => CMP + H+ + Phosphatidylserine (12-methyl-tetradecanoyl, anteiso-C15) | cytosol | 2.7.8.8 | HMPREF1092_RS08900 | -
anteisopentadecanoyl-phosphatidylserine decarboxylase | H+ + Phosphatidylserine (12-methyl-tetradecanoyl, anteiso-C15) => CO2 + Phosphatidylethanolamine (12-methyl-tetradecanoyl, anteiso-C15) | cytosol | 4.1.1.65 | HMPREF1092_RS12880 | -
anteisoheptadecanoyl-glycerol-3-phosphate O-acyltransferase | fa12coa,Anteiso-C17:0 CoA Anteisoheptadecanoyl-CoA + Glycerol 3-phosphate => 1-anteisoheptadecanoyl-sn-glycerol 3-phosphate (14-methyl-hexadecanoyl, anteiso-C17) + CoA | cytosol | 2.3.1.15 | HMPREF1092_RS04785 and unknown gene | -
anteisoheptadecanoyl-1-acylglycerol-3-phosphate O-acyltransferase | 1-anteisoheptadecanoyl-sn-glycerol 3-phosphate (14-methyl-hexadecanoyl, anteiso-C17) + fa12coa,Anteiso-C17:0 CoA Anteisoheptadecanoyl-CoA => CoA + 1,2-dianteisoheptadecanoyl-sn-glycerol 3-phosphate (14-methyl-hexadecanoyl, anteiso-C17) | cytosol | 2.3.1.51 | HMPREF1092_RS00105 or HMPREF1092_RS08230 or HMPREF1092_RS08860 | -
anteisoheptadecanoyl-phosphatidate cytidylyltransferase | CTP + H+ + 1,2-dianteisoheptadecanoyl-sn-glycerol 3-phosphate (14-methyl-hexadecanoyl, anteiso-C17) => CDP-1,2-dianteisoheptadecanoylglycerol (14-methyl-hexadecanoyl, anteiso-C17) + Diphosphate | cytosol | 2.7.7.41 | HMPREF1092_RS04910 | -
anteisoheptadecanoyl-CDPdiacylglycerolsn-glycerol-3-phosphate 3-phosphatidyltransferase | CDP-1,2-dianteisoheptadecanoylglycerol (14-methyl-hexadecanoyl, anteiso-C17) + Glycerol 3-phosphate => CMP + H+ + Phosphatidylglycerophosphate (14-methyl-hexadecanoyl, anteiso-C17) | cytosol | 2.7.8.5 | HMPREF1092_RS05025 | -
anteisoheptadecanoyl-Phosphatidylglycerophosphate phosphohydrolase | H2O + Phosphatidylglycerophosphate (14-methyl-hexadecanoyl, anteiso-C17) => Phosphatidylglycerol (14-methyl-hexadecanoyl, anteiso-C17) + phosphate | cytosol | 3.1.3.27 | - | -
anteisoheptadecanoyl-CDPdiacylglycerol-serine O-phosphatidyltransferase | CDP-1,2-dianteisoheptadecanoylglycerol (14-methyl-hexadecanoyl, anteiso-C17) + L-serine => CMP + H+ + Phosphatidylserine (14-methyl-hexadecanoyl, anteiso-C17) | cytosol | 2.7.8.8 | HMPREF1092_RS08900 | -
anteisoheptadecanoyl-phosphatidylserine decarboxylase | H+ + Phosphatidylserine (14-methyl-hexadecanoyl, anteiso-C17) => CO2 + Phosphatidylethanolamine (14-methyl-hexadecanoyl, anteiso-C17) | cytosol | 4.1.1.65 | HMPREF1092_RS12880 | -
anteisoheptadecanoyl-phosphatidic acid phosphatase | H2O + 1,2-dianteisoheptadecanoyl-sn-glycerol 3-phosphate (14-methyl-hexadecanoyl, anteiso-C17) => 1,2-Dianteisoheptadecanoyl-sn-glycerol + phosphate | cytosol | 3.1.3.4 | - | -